Organism: Populus trichocarpa
Source: PlantRegMap
Method: promoter scan with the factor's binding motif, no further support

Genes with the motif in their promoter (255):
Potri.001G356500, Potri.010G058700, Potri.017G039500, Potri.002G263400, Potri.009G049400, Potri.013G150100, Potri.T069900, Potri.009G019500, Potri.016G026300, Potri.011G125400, Potri.001G349300, Potri.009G037500, Potri.002G054300, Potri.005G077400, Potri.004G227600, Potri.015G032900, Potri.006G184400, Potri.006G007700, Potri.001G374500, Potri.006G129000, Potri.007G054400, Potri.014G024100, Potri.014G117900, Potri.010G242000, Potri.001G032100,
Potri.012G051200, Potri.014G138900, Potri.009G143400, Potri.011G147600, Potri.005G257300, Potri.010G022400, Potri.011G084300, Potri.001G409600, Potri.003G011300, Potri.001G420800, Potri.015G087300, Potri.T024100, Potri.001G325400, Potri.004G046700, Potri.T034400, Potri.013G073400, Potri.004G218800, Potri.003G149600, Potri.016G086300, Potri.T144600, Potri.016G124100, Potri.001G172100, Potri.014G163400, Potri.010G037700, Potri.007G021300,
Potri.001G234100, Potri.002G204000, Potri.008G013000, Potri.008G157100, Potri.001G026000, Potri.013G071100, Potri.016G055500, Potri.010G241800, Potri.012G055900, Potri.010G124800, Potri.T023100, Potri.004G018700, Potri.001G412500, Potri.005G137400, Potri.015G052300, Potri.008G056800, Potri.003G130900, Potri.004G210200, Potri.002G132100, Potri.014G130900, Potri.006G203500, Potri.011G093800, Potri.004G151800, Potri.016G026000, Potri.001G293900,
Potri.006G048200, Potri.016G027900, Potri.014G089900, Potri.008G144100, Potri.001G301400, Potri.004G057000, Potri.001G081300, Potri.005G049200, Potri.014G007300, Potri.002G160900, Potri.013G069800, Potri.001G068600, Potri.010G197200, Potri.001G435300, Potri.012G079900, Potri.014G197000, Potri.012G129700, Potri.013G092000, Potri.T002200, Potri.005G166700, Potri.016G059200, Potri.001G280400, Potri.003G179800, Potri.T119200, Potri.010G223000,
Potri.001G078400, Potri.002G089200, Potri.007G070300, Potri.010G063000, Potri.011G027400, Potri.004G060000, Potri.019G089100, Potri.012G011700, Potri.001G409800, Potri.003G184100, Potri.008G146800, Potri.016G086200, Potri.018G001700, Potri.001G224100, Potri.016G025900, Potri.007G123100, Potri.011G144300, Potri.006G231800, Potri.015G051200, Potri.008G190700, Potri.001G132300, Potri.006G197400, Potri.004G099200, Potri.003G145200, Potri.010G002400,
Potri.001G123500, Potri.001G049400, Potri.T174800, Potri.014G093300, Potri.006G167300, Potri.018G034600, Potri.008G085000, Potri.015G104600, Potri.005G024200, Potri.008G074600, Potri.005G257000, Potri.013G055900, Potri.T064600, Potri.017G072200, Potri.017G063600, Potri.001G162800, Potri.001G170300, Potri.010G046400, Potri.013G086300, Potri.010G036900, Potri.009G124000, Potri.001G332000, Potri.014G058000, Potri.015G047700, Potri.016G002400,
Potri.006G178700, Potri.001G394500, Potri.007G066900, Potri.014G011800, Potri.014G198400, Potri.014G166300, Potri.001G356300, Potri.006G179500, Potri.015G061400, Potri.002G211100, Potri.002G045200, Potri.017G155200, Potri.002G099700, Potri.006G146200, Potri.016G030900, Potri.T035700, Potri.003G123900, Potri.011G056300, Potri.002G063600, Potri.001G338400, Potri.001G460400, Potri.001G269500, Potri.005G225200, Potri.T041100, Potri.008G054900,
Potri.007G037700, Potri.009G141500, Potri.017G071000, Potri.004G029900, Potri.002G123300, Potri.011G061900, Potri.009G108700, Potri.001G241000, Potri.001G124100, Potri.004G039100, Potri.015G088400, Potri.006G198400, Potri.014G156900, Potri.005G007800, Potri.009G096400, Potri.012G095700, Potri.009G138100, Potri.004G216200, Potri.013G003100, Potri.010G159400, Potri.010G108000, Potri.006G200700, Potri.001G119400, Potri.009G067700, Potri.005G256500,
Potri.006G148200, Potri.015G105000, Potri.006G224600, Potri.015G023100, Potri.012G029100, Potri.014G172400, Potri.002G232100, Potri.014G185900, Potri.018G026700, Potri.001G425200, Potri.010G197100, Potri.014G086500, Potri.010G174500, Potri.005G133300, Potri.002G030200, Potri.002G126300, Potri.016G011500, Potri.019G087300, Potri.001G238100, Potri.015G046600, Potri.009G152500, Potri.001G320100, Potri.001G208900, Potri.006G013600, Potri.016G000200,
Potri.009G045400, Potri.001G082400, Potri.009G066400, Potri.009G089200, Potri.003G144500, Potri.T141100, Potri.005G191400, Potri.001G287700, Potri.001G288400, Potri.002G104100, Potri.010G123700, Potri.015G028200, Potri.014G123300, Potri.018G034900, Potri.001G455400, Potri.007G115800, Potri.017G027700, Potri.004G096500, Potri.002G013800, Potri.T115500, Potri.019G039900, Potri.011G007700, Potri.011G064800, Potri.001G081000, Potri.016G025100,
Potri.018G037700, Potri.005G174200, Potri.014G063000, Potri.012G012100, Potri.012G063100

Regulon: Potri.010G118700 targets
